Organism: Nicotiana tabacum. Proteins placed by automatic annotation (unreviewed entries).

Member: 2-(3-amino-3-carboxypropyl)histidine synthase (EC 2.5.1.108). Genes: LOC107791245 (A0A1S3ZWF1)
  L-histidyl-[translation elongation factor 2] + S-adenosyl-L-methionine = 2-[(3S)-amino-3-carboxypropyl]-L-histidyl-[translation elongation factor 2] + S-methyl-5'-thioadenosine + H(+) [RHEA:36783]
Member: diphthine methyl ester synthase (EC 2.1.1.314). Genes: LOC107819004 (A0A1S4CHA3)
  2-[(3S)-amino-3-carboxypropyl]-L-histidyl-[translation elongation factor 2] + 4 S-adenosyl-L-methionine = diphthine methyl ester-[translation elongation factor 2] + 4 S-adenosyl-L-homocysteine + 3 H(+) [RHEA:42652]
Other members. Genes: LOC107781343 (A0A1S3YZH5), LOC107829003 (A0A1S4DEX3)

Pathway: peptidyl-diphthamide biosynthesis (protein modification) in Nicotiana tabacum.
